Target: Skap2
Organism: Rattus norvegicus (translated from human by orthology)
Evidence: text mining, prediction, high-throughput screens or automatic expansion of pathway diagrams; not curated as such by hand
Identifier: Q920G0
Protein name: Src kinase-associated phosphoprotein 2

Text-mined or predicted regulation:
Csf1r acts on Skap2 [NetworKIN; PMID 17570479]
Igf1r (Insulin-like growth factor 1 receptor) acts on Skap2 [NetworKIN; PMID 17570479]
Sp1 (Transcription factor Sp1) induces transcription of Skap2 [ExTRI; PMID 15731358]
Transcription factors without a cited paper, each regulates transcription of Skap2: A0A8I5ZMQ8, Fos, Gata3, Hnf4a, Mitf, Prdm14, Spi1, Tal1, Tfap2c, Tp53 [PAZAR, DoRothEA confidence D]; A0A8I6AEB9, A6HID6, A6K7B1, Gata2, Gtf2b, Kmt2a, Onecut1, Srebf1 [ReMap, DoRothEA confidence D]; A6IHU9, Foxa1 [PAZAR, ReMap, DoRothEA confidence B]; Usf2 [ENCODE-proximal]
Phosphorylation at Tyr75 by Hck [KEA; PMID 17570479]; Igf1r [KEA; PMID 17570479]